(R)-pantothenate biosynthesis in Phycisphaera mikurensis NBRC 102666

Class: Cofactor biosynthesis. Proteins placed by automatic annotation (unreviewed entries).

Sub-pathway: (R)-pantothenate from (R)-pantoate and beta-alanine
Step 1 of 1: pantoate--beta-alanine ligase (AMP-forming) (EC 6.3.2.1). Genes: panC (PSMK_05660, I0IBT7)
  (R)-pantoate + beta-alanine + ATP = (R)-pantothenate + AMP + diphosphate + H(+) [RHEA:10912]
